Organism: Enterococcus ratti. Proteins placed by automatic annotation (unreviewed entries).

Sub-pathway: nicotinate D-ribonucleotide from nicotinate
Step 1 of 1: nicotinate phosphoribosyltransferase (EC 6.3.4.21). Genes: RV14_GL002209 (A0A1L8WNN5)
  5-phospho-alpha-D-ribose 1-diphosphate + nicotinate + ATP + H2O = nicotinate beta-D-ribonucleotide + ADP + phosphate + diphosphate [RHEA:36163]

Sub-pathway: deamido-NAD(+) from nicotinate D-ribonucleotide
Step 1 of 1: nicotinate-nucleotide adenylyltransferase (EC 2.7.7.18). Genes: nadD (RV14_GL000335, A0A1L8WJJ1)
  nicotinate beta-D-ribonucleotide + ATP + H(+) = deamido-NAD(+) + diphosphate [RHEA:22860]

Sub-pathway: NAD(+) from deamido-NAD(+) (ammonia route)
Step 1 of 1: NAD(+) synthase (EC 6.3.1.5). Genes: nadE (RV14_GL002210, A0A1L8WNN3)
  deamido-NAD(+) + NH4(+) + ATP = AMP + diphosphate + NAD(+) + H(+) [RHEA:21188]

Pathway: NAD(+) biosynthesis (cofactor biosynthesis) in Enterococcus ratti.
